A KEGG organism pathway
Organism: Ctenocephalides felis (cat flea) (Eukaryotes > Animals > Insects > other Insecta)
Derived from the reference map by orthology, which does not show that the pathway is active here.

[Interactions and regulation (reference wiring, genes placed by orthology)]
- 113373515 [ANO4] changes state to Phosphatidylserine.
- 113371302 [XKR4_6_7] changes state to Phosphatidylserine.
- 113364028 [DRS2]/113364029 [DRS2]/113370366 [ATP11] binds CDC50.
- 113364028 [DRS2]/113364029 [DRS2]/113370366 [ATP11] changes state to Phosphatidylserine.
- 113376527 [CALR] binds LRP1.
- Dsor1 phosphorylates rl.
- rl indirectly induces expression of SERCA.
- SERCA indirectly inhibits 113376181 [CAMK2].
- 113376181 [CAMK2] phosphorylates 113365294 [P38]/113376460 [P38].
- 113365294 [P38]/113376460 [P38] phosphorylates 113377349 [MAPKAPK2]/113378631 [MAPKAPK2].
- Ced-12 binds 113362981 [DOCK1]/113375142 [DOCK1].
- 113362981 [DOCK1]/113375142 [DOCK1] activates 113370888 [RAC1] group (113370888 [RAC1], 113370890 [RAC1], 113371681 [RAC1], 113373234 [RAC1], 113373235 [RAC1], 113373624 [RAC1], 113374602 [RAC1], 113376786 [RAC1]).
- Rab5 binds Vps8 group (Vps8, 113377281 [VPS16], 113377750 [VPS16], 113376969 [VPS18], 113369524 [VPS33A], 113377740 [VPS33A]).
- 113377281 [VPS16] group (113377281 [VPS16], 113377750 [VPS16], 113376969 [VPS18], 113369524 [VPS33A], 113377740 [VPS33A], 113366385 [VPS41]) binds Rab7.

[Genes]
- 113387538: caspase-1-like [K04397; EC 3.4.22.60]
- 113387786: caspase-1-like [K04397; EC 3.4.22.60]
- 113363328: sphingosine kinase 2-like [K04718; EC 2.7.1.91]
- 113365792: 85/88 kDa calcium-independent phospholipase A2-like isoform X1 [K16343; EC 3.1.1.4]
- Tace (113372468): ADAM 17-like protease isoform X1 [K06059; EC 3.4.24.86]
- 113372655: disintegrin and metalloproteinase domain-containing protein 10-like [K06704; EC 3.4.24.81]
- 113373467: uncharacterized protein LOC113373467 [K06704; EC 3.4.24.81]
- 113373521: disintegrin and metalloproteinase domain-containing protein 10-like [K06704; EC 3.4.24.81]
- tgo (113365638): aryl hydrocarbon receptor nuclear translocator homolog [K09097]
- rl (113382749): mitogen-activated protein kinase ERK-A [K04371; EC 2.7.11.24]
- Dsor1 (113366234): dual specificity mitogen-activated protein kinase kinase dSOR1 [K04368; EC 2.7.12.2]
- 113368451: cyclic AMP response element-binding protein B-like isoform X1 [K05870]
- 113368470: cyclic AMP response element-binding protein B-like isoform X1 [K05870]
- SERCA (113370072): calcium-transporting ATPase sarcoplasmic/endoplasmic reticulum type isoform X1 [K05853; EC 7.2.2.10]
- 113376181: calcium/calmodulin-dependent protein kinase type II alpha chain-like [K04515; EC 2.7.11.17]
- 113365294: mitogen-activated protein kinase p38b-like isoform X1 [K04441; EC 2.7.11.24]
- 113376460: mitogen-activated protein kinase p38b-like isoform X1 [K04441; EC 2.7.11.24]
- 113377349: MAP kinase-activated protein kinase 2-like [K04443; EC 2.7.11.1]
- 113378631: MAP kinase-activated protein kinase 2-like [K04443; EC 2.7.11.1]
- 113373515: anoctamin-5 [K19499]
- 113371302: XK-related protein 6 [K26811]
- 113364028: LOW QUALITY PROTEIN: probable phospholipid-transporting ATPase IA [K14802; EC 7.6.2.1]
- 113364029: phospholipid-transporting ATPase IA-like isoform X1 [K14802; EC 7.6.2.1]
- 113370366: probable phospholipid-transporting ATPase IF [K26934; EC 7.6.2.1]
- CDC50 (113377319): cell cycle control protein 50A [K26935]
- 113371202: focal adhesion kinase 1-like [K05725; EC 2.7.10.2]
- Ced-12 (113384594): engulfment and cell motility protein 1 [K12366]
- 113362981: LOW QUALITY PROTEIN: dedicator of cytokinesis protein 1-like [K13708]
- 113375142: LOW QUALITY PROTEIN: dedicator of cytokinesis protein 1-like [K13708]
- 113370888: ras-like GTP-binding protein RhoL [K04392]
- 113370890: ras-like GTP-binding protein RhoL [K04392]
- 113371681: ras-like GTP-binding protein RhoL [K04392]
- 113373234: ras-related protein Rac1 [K04392]
- 113373235: ras-related protein Rac1 [K04392]
- 113373624: ras-related protein Rac1-like [K04392]
- 113374602: ras-related C3 botulinum toxin substrate 1-like [K04392]
- 113376786: ras-related C3 botulinum toxin substrate 1-like [K04392]
- 113376527: calreticulin [K08057]
- LRP1 (113386311): prolow-density lipoprotein receptor-related protein 1 [K04550]
- 113389173: protein draper-like [K24068]
- 113389772: protein draper-like [K24068]
- Rab5 (113370091): ras-related protein Rab-5B [K07888]
- Vps8 (113366544): vacuolar protein sorting-associated protein 8 homolog [K20178]
- 113377281: vacuolar protein sorting-associated protein 16 homolog [K20180]
- 113377750: vacuolar protein sorting-associated protein 16 homolog [K20180]
- 113376969: LOW QUALITY PROTEIN: vacuolar protein sorting-associated protein 18 homolog [K20181]
- 113369524: LOW QUALITY PROTEIN: vacuolar protein sorting-associated protein 33A-like [K20182]
- 113377740: vacuolar protein sorting-associated protein 33A-like isoform X1 [K20182]
- 113372144: ras-related protein Rab-14-like [K07881]
- 113366385: vacuolar protein sorting-associated protein 41 homolog [K20184]
- Rab7 (113377185): ras-related protein Rab-7a [K07897; EC 3.6.5.2]
- 113383520: arginase-1-like [K01476; EC 3.5.3.1]
- 113383521: arginase-1-like [K01476; EC 3.5.3.1]
- 113384712: ornithine decarboxylase 1-like [K01581; EC 4.1.1.17]
- whd (113375445): carnitine O-palmitoyltransferase 1, liver isoform [K08765; EC 2.3.1.21]
- 113364324: cytochrome b-c1 complex subunit Rieske, mitochondrial-like [K00411; EC 7.1.1.8]
- 113371346: cytochrome b-c1 complex subunit Rieske, mitochondrial-like [K00411; EC 7.1.1.8]
- 113373970: cytochrome b-c1 complex subunit Rieske, mitochondrial-like isoform X1 [K00411; EC 7.1.1.8]
- 113385743: cytochrome b-c1 complex subunit Rieske, mitochondrial-like [K00411; EC 7.1.1.8]
- 113385745: cytochrome b-c1 complex subunit Rieske, mitochondrial-like [K00411; EC 7.1.1.8]
- exd (113366480): homeobox protein extradenticle isoform X1 [K09355]
- 113372763: lipase 1-like [K01052; EC 3.1.1.13]
- 113372806: lipase 3-like [K01052; EC 3.1.1.13]
- 113389551: lipase 3-like [K01052; EC 3.1.1.13]
- 113372635: group XV phospholipase A2-like [K06129; EC 3.1.1.5]
- 113373450: LOW QUALITY PROTEIN: group XV phospholipase A2-like [K06129; EC 3.1.1.5]
- Glut1 (113382773): glucose transporter type 1 [K07299]
- csw (113374195): tyrosine-protein phosphatase corkscrew [K07293; EC 3.1.3.48]

This pathway is Efferocytosis - Ctenocephalides felis (cat flea).
KEGG pathway cfel04148
Class: Cellular Processes > Transport and catabolism
